One subsystem of EMBL GEMs Thermoactinomyces daqus H 18, a genome-scale metabolic model of Thermoactinomyces daqus H 18: 7 reactions and 1 gene.
The model file names no subsystems; reactions are grouped by the subsystem or pathway that their identifiers have in BiGG, VMH, KEGG or MetaCyc, so a group may be only a fragment of its pathway.

1. FMN dependent monooxygenase  ethanesulfonate
   O2 + Ethanesulfonate + Flavin mononucleotide reduced -> Acetaldehyde + FMN + H+ + H2O + Sulfite  (cytosol)
   Genes: WP_033099312.1

2. FmnRD dependent monooxygenase  methanesulfonate
   Methanesulfonate + O2 + Flavin mononucleotide reduced -> Formaldehyde + FMN + H+ + H2O + Sulfite  (cytosol)
   Genes: WP_033099312.1

3. FMN dependent monooxygenase  butanesulfonate
   O2 + Butanesulfonate + Flavin mononucleotide reduced -> Butanal + FMN + H+ + H2O + Sulfite  (cytosol)
   Genes: WP_033099312.1

4. FMN dependent monooxygenase  hexanesulfonate
   O2 + Flavin mononucleotide reduced + Hexanesulfonate -> FMN + H+ + H2O + Sulfite + Hexanal  (cytosol)
   Genes: WP_033099312.1

5. FMN dependent monooxygenase  taurine
   O2 + Taurine + Flavin mononucleotide reduced -> FMN + H+ + H2O + Sulfite + Aminoacetaldehyde  (cytosol)
   Genes: WP_033099312.1

6. FMN dependent monooxygenase  sulfoacetate
   O2 + Flavin mononucleotide reduced + Sulfoacetate -> FMN + Glyoxylate + H+ + H2O + Sulfite  (cytosol)
   Genes: WP_033099312.1

7. FMN dependent monooxygenase  isethionate
   O2 + Flavin mononucleotide reduced + Isethionate -> FMN + Glycolaldehyde + H+ + H2O + Sulfite  (cytosol)
   Genes: WP_033099312.1

Subsystem: Phosphate and sulfur